EMBL GEMs Streptomyces acidiscabies 84 104: Glucan Metabolism
Organism: Streptomyces acidiscabies 84 104
5 reactions and 4 genes.
The model file names no subsystems; reactions are grouped by the subsystem or pathway that their identifiers have in BiGG, VMH, KEGG or MetaCyc, so a group may be only a fragment of its pathway.

1. Glucan hydrolysis by beta-1,4- and beta-1,3 glucosidase
   3 H2O + Beta-1,3/1,4-glucan (Barley, n=4, Glc beta1->3,4 Glc) → 4 D-Glucose  (cytosol)
   Genes: ACSCB5_RS45770 or ACSCB5_RS02195 or ACSCB5_RS25415

2. Glucan hydrolysis by beta-1,4- and beta-1,3 glucosidase
   5 H2O + Beta-1,3/1,4-glucan (Barley, n=6, Glc beta1->3,4 Glc) → 6 D-Glucose  (cytosol)
   Genes: ACSCB5_RS45770 or ACSCB5_RS02195 or ACSCB5_RS25415

3. Glucan hydrolysis by beta-1,4- and beta-1,3 glucosidase
   249 H2O + Beta-1,3/1,4-glucan (Barley, n=1500, Glc beta1->3,4 Glc) → 250 Beta-1,3/1,4-glucan (Barley, n=6, Glc beta1->3,4 Glc)  (extracellular space)
   Genes: ACSCB5_RS25355

4. Glucan hydrolysis by beta-1,4- and beta-1,3 glucosidase
   309 H2O + Beta-1,3/1,4-glucan (Barley, n=1500, Glc beta1->3,4 Glc) → 180 Beta-1,3/1,4-glucan (Barley, n=4, Glc beta1->3,4 Glc) + 130 Beta-1,3/1,4-glucan (Barley, n=6, Glc beta1->3,4 Glc)  (extracellular space)
   Genes: ACSCB5_RS25355

5. Glucan hydrolysis by beta-1,4- and beta-1,3 glucosidase
   374 H2O + Beta-1,3/1,4-glucan (Barley, n=1500, Glc beta1->3,4 Glc) → 375 Beta-1,3/1,4-glucan (Barley, n=4, Glc beta1->3,4 Glc)  (extracellular space)
   Genes: ACSCB5_RS25355